Organism: Schrenkiella parvula
Source: MapMan bin assignment (PLAZA 5.0)

Genes assigned to this bin (1):
- Sp5g23820

MapMan bin: RNA processing > organelle machinery > RNA modification > A-to-I RNA editing > chloroplast-tRNA adenosine deaminase
Identifier: 16.11.3.4.1
Parent bin: RNA processing > organelle machinery > RNA modification > A-to-I RNA editing
